Arginine and proline metabolism - Tepidanaerobacter acetatoxydans Re1
KEGG pathway tep00330
Organism: Tepidanaerobacter acetatoxydans Re1 (Prokaryotes > Bacteria > Clostridia > Tepidanaerobacter)
Genes are placed on KEGG's reference pathway by orthology. The organism may not use every step.
Class: Metabolism > Amino acid metabolism

[Polyamine biosynthesis, arginine => agmatine => putrescine => spermidine (module M00133, complete in this genome)]
1) L-Arginine => Agmatine. L-Arginine <=> Agmatine + CO2 (R00566, EC 4.1.1.19). Catalysed by arginine decarboxylase: TepRe1_0009, TepRe1_2482.
2) Agmatine => Putrescine. Agmatine + H2O <=> Putrescine + Urea (R01157, EC 3.5.3.11). Catalysed by agmatinase: TepRe1_1348.
3) New starting compound: S-Adenosyl-L-methionine => S-Adenosylmethioninamine. S-Adenosyl-L-methionine + H+ <=> S-Adenosylmethioninamine + CO2 (R00178, EC 4.1.1.50). Catalysed by S-adenosylmethionine decarboxylase: TepRe1_1340.
4) S-Adenosylmethioninamine + Putrescine => Spermidine. S-Adenosylmethioninamine + Putrescine <=> 5'-Methylthioadenosine + Spermidine (R01920, EC 2.5.1.16). Catalysed by spermidine synthase: TepRe1_1349, TepRe1_2555.

[Proline biosynthesis, glutamate => proline (module M00015, complete in this genome)]
1) L-Glutamate => L-Glutamyl 5-phosphate. ATP + L-Glutamate <=> ADP + L-Glutamyl 5-phosphate (R00239, EC 2.7.2.11). Catalysed by glutamate 5-kinase: TepRe1_2122.
2) L-Glutamyl 5-phosphate => L-Glutamate 5-semialdehyde. L-Glutamate 5-semialdehyde + Orthophosphate + NADP+ <=> L-Glutamyl 5-phosphate + NADPH + H+ (R03313, EC 1.2.1.41). Catalysed by glutamate-5-semialdehyde dehydrogenase: TepRe1_2121.
3) L-Glutamate 5-semialdehyde <=> (S)-1-Pyrroline-5-carboxylate. L-Glutamate 5-semialdehyde <=> (S)-1-Pyrroline-5-carboxylate + H2O (R03314). Non-enzymatic.
4) (S)-1-Pyrroline-5-carboxylate <=> L-Proline. L-Proline + NADP+ <=> (S)-1-Pyrroline-5-carboxylate + NADPH + H+ (R01251, EC 1.5.1.2). Catalysed by pyrroline-5-carboxylate reductase: TepRe1_0033.

[Proline metabolism (module M00972, partly present)]
1) L-Ornithine <=> L-Glutamate 5-semialdehyde. L-Ornithine + 2-Oxoglutarate <=> L-Glutamate 5-semialdehyde + L-Glutamate (R00667, EC 2.6.1.13). Catalysed by ornithine--oxo-acid transaminase: TepRe1_0967.
2) L-Glutamate 5-semialdehyde <=> (S)-1-Pyrroline-5-carboxylate. L-Glutamate 5-semialdehyde <=> (S)-1-Pyrroline-5-carboxylate + H2O (R03314). Non-enzymatic.
3) (S)-1-Pyrroline-5-carboxylate <=> L-Proline. L-Proline + NAD+ <=> (S)-1-Pyrroline-5-carboxylate + NADH + H+ (R01248, EC 1.5.1.2). Catalysed by pyrroline-5-carboxylate reductase: TepRe1_0033. Alternatively: Reaction R01251 (TepRe1_0033), as in step 4 of module M00015.
4) L-Proline => (S)-1-Pyrroline-5-carboxylate. Reaction R01253. No gene is listed for this step.

[Further reactions]
  N4-Acetylaminobutanal => 4-Acetamidobutanoate. N4-Acetylaminobutanal + NAD+ + H2O <=> 4-Acetamidobutanoate + NADH + H+ (R05050, EC 1.2.1.3). Catalysed by aldehyde dehydrogenase (NAD+): TepRe1_0132.
  L-Glutamate 5-semialdehyde => L-Glutamate. L-Glutamate 5-semialdehyde + NADP+ + H2O <=> L-Glutamate + NADPH + H+ (R13148, EC 1.2.1.88). Catalysed by 1-pyrroline-5-carboxylate dehydrogenase: TepRe1_0046.
  4-Guanidinobutanamide => 4-Guanidinobutanoate. 4-Guanidinobutanamide + H2O <=> 4-Guanidinobutanoate + Ammonia (R03180, EC 3.5.1.4). Catalysed by amidase: TepRe1_0538.
  4-Aminobutyraldehyde => 4-Aminobutanoate. 4-Aminobutyraldehyde + NADP+ + H2O <=> 4-Aminobutanoate + NADPH + H+ (R01986, EC 1.2.1.3). Catalysed by aldehyde dehydrogenase (NAD+): TepRe1_0132.
  4-Aminobutyraldehyde => 4-Aminobutanoate. 4-Aminobutyraldehyde + NAD+ + H2O <=> 4-Aminobutanoate + NADH + H+ (R02549, EC 1.2.1.3). Catalysed by aldehyde dehydrogenase (NAD+): TepRe1_0132.
  Creatinine <=> Creatine. Creatinine + H2O <=> Creatine (R01884, EC 3.5.2.10). Catalysed by creatinine amidohydrolase: TepRe1_2015.
  N-Methylhydantoin <=> N-Carbamoylsarcosine. ATP + N-Methylhydantoin + 2 H2O <=> ADP + Orthophosphate + N-Carbamoylsarcosine (R03187, EC 3.5.2.14). Catalysed by N-methylhydantoinase A: TepRe1_0064.
  L-Glutamate 5-semialdehyde => L-Glutamate. L-Glutamate 5-semialdehyde + NAD+ + H2O <=> L-Glutamate + NADH + H+ (R00245, EC 1.2.1.88). Catalysed by 1-pyrroline-5-carboxylate dehydrogenase: TepRe1_0046.
  (S)-1-Pyrroline-5-carboxylate => L-Glutamate. (S)-1-Pyrroline-5-carboxylate + NAD+ + 2 H2O <=> L-Glutamate + NADH + H+ (R00707, EC 1.2.1.88). Catalysed by 1-pyrroline-5-carboxylate dehydrogenase: TepRe1_0046.
  L-1-Pyrroline-3-hydroxy-5-carboxylate => Hydroxyproline. Hydroxyproline + NAD+ <=> L-1-Pyrroline-3-hydroxy-5-carboxylate + NADH + H+ (R03291, EC 1.5.1.2). Catalysed by pyrroline-5-carboxylate reductase: TepRe1_0033.
  Hydroxyproline => (S)-1-Pyrroline-5-carboxylate. Hydroxyproline <=> (S)-1-Pyrroline-5-carboxylate + H2O (R11819, EC 4.2.1.172). Catalysed by trans-4-hydroxy-L-proline dehydratase: TepRe1_0044.
  L-1-Pyrroline-3-hydroxy-5-carboxylate => Hydroxyproline. Hydroxyproline + NADP+ <=> L-1-Pyrroline-3-hydroxy-5-carboxylate + NADPH + H+ (R03293, EC 1.5.1.2). Catalysed by pyrroline-5-carboxylate reductase: TepRe1_0033.
  L-4-Hydroxyglutamate semialdehyde => L-erythro-4-Hydroxyglutamate. L-erythro-4-Hydroxyglutamate + NADH + H+ <=> L-4-Hydroxyglutamate semialdehyde + NAD+ + H2O (R05051, EC 1.2.1.88). Catalysed by 1-pyrroline-5-carboxylate dehydrogenase: TepRe1_0046.
  L-erythro-4-Hydroxyglutamate => (4R)-4-Hydroxy-2-oxoglutarate. L-erythro-4-Hydroxyglutamate + 2-Oxoglutarate <=> (4R)-4-Hydroxy-2-oxoglutarate + L-Glutamate (R05052, EC 2.6.1.1). Catalysed by aspartate aminotransferase: TepRe1_1330.
  L-erythro-4-Hydroxyglutamate => (4R)-4-Hydroxy-2-oxoglutarate. D-Aspartate + (4R)-4-Hydroxy-2-oxoglutarate <=> Oxaloacetate + L-erythro-4-Hydroxyglutamate (R05053, EC 2.6.1.21). Catalysed by D-alanine transaminase: TepRe1_0693.
  L-1-Pyrroline-3-hydroxy-5-carboxylate => L-erythro-4-Hydroxyglutamate. L-1-Pyrroline-3-hydroxy-5-carboxylate + NAD+ + 2 H2O <=> L-erythro-4-Hydroxyglutamate + NADH + H+ (R04444, EC 1.2.1.88). Catalysed by 1-pyrroline-5-carboxylate dehydrogenase: TepRe1_0046.
  L-1-Pyrroline-3-hydroxy-5-carboxylate => L-erythro-4-Hydroxyglutamate. L-1-Pyrroline-3-hydroxy-5-carboxylate + NADP+ + 2 H2O <=> L-erythro-4-Hydroxyglutamate + NADPH + H+ (R04445, EC 1.2.1.88). Catalysed by 1-pyrroline-5-carboxylate dehydrogenase: TepRe1_0046.

[Compounds on the reference map, across all species]
Peptide; S-Adenosyl-L-methionine; Pyruvate; L-Glutamate; Glyoxylate; L-Arginine; L-Ornithine; Urea; Putrescine; L-Proline; Agmatine; Sarcosine; p-Coumaroyl-CoA; Creatine; Spermidine; 4-Aminobutanoate; Feruloyl-CoA; 5-Aminopentanoate; N-Carbamoylputrescine; L-Aspartate 4-semialdehyde; Nitric oxide; 4-Aminobutyraldehyde; Guanidinoacetate; Spermine; D-Proline; Creatinine; Homocarnosine; 1,3-Diaminopropane; 4-Guanidinobutanoate; N-Carbamoylsarcosine; 5-Amino-2-oxopentanoic acid; S-Adenosylmethioninamine; Hydroxyproline; L-Glutamate 5-semialdehyde; N-Acetyl-L-glutamate 5-semialdehyde; Nopaline; Phosphocreatine; N-Methylhydantoin; 4-Guanidinobutanal; N-Acetylputrescine; 4-Acetamidobutanoate; 4-Guanidinobutanamide; Phosphoguanidinoacetate; L-Glutamyl 5-phosphate; N2-Succinyl-L-arginine; Norspermidine; N2-Succinyl-L-ornithine; 1-Pyrroline-2-carboxylate; 5-Guanidino-2-oxopentanoate; (S)-1-Pyrroline-5-carboxylate; Octopine; L-1-Pyrroline-3-hydroxy-5-carboxylate; trans-3-Hydroxy-L-proline; N-Succinyl-L-glutamate; N-Succinyl-L-glutamate 5-semialdehyde; N(omega)-Hydroxyarginine; N4-Acetylaminobutanal; L-4-Hydroxyglutamate semialdehyde; L-Arginine phosphate; (4R)-4-Hydroxy-2-oxoglutarate; L-erythro-4-Hydroxyglutamate; Feruloylputrescine; gamma-L-Glutamylputrescine; gamma-Glutamyl-gamma-aminobutyraldehyde; 4-(L-gamma-Glutamylamino)butanoate; Carboxyspermidine; Carboxynorspermidine; p-Coumaroylputrescine; cis-3-Hydroxy-L-proline; N1-(3-Aminopropyl)agmatine; N1-[(S)-3-amino-3-carboxypropyl]agmatine

[Modules complete in this genome]
  Polyamine biosynthesis, arginine => agmatine => putrescine => spermidine (M00133)
  Proline biosynthesis, glutamate => proline (M00015)

[Related pathways]
  Citrate cycle (TCA cycle); Arginine biosynthesis; Alanine, aspartate and glutamate metabolism; Glycine, serine and threonine metabolism; Cysteine and methionine metabolism; Lysine degradation; D-Amino acid metabolism; Glutathione metabolism; Glyoxylate and dicarboxylate metabolism; Butanoate metabolism; Pantothenate and CoA biosynthesis
